Organism: Thermodesulfomicrobium WS, genome GCF_027925145.1 (Thermodesulfobacteriota); 9 of 12 orthologous groups of one pathway present.

- MetL1, Aspartate kinase (COG0527; EC 2.7.2.4): QMF81_RS08275 (WP_281750337.1, 469 aa)
  L-aspartate + ATP = 4-phospho-L-aspartate + ADP
- Asd, Aspartate-semialdehyde dehydrogenase (COG0136; EC 1.2.1.11): QMF81_RS00480 (WP_281751002.1, 342 aa)
  L-aspartate 4-semialdehyde + phosphate + NADP(+) = 4-phospho-L-aspartate + NADPH + H(+)
- DapA, 4-hydroxy-tetrahydrodipicolinate synthase (COG0329; EC 4.3.3.7): QMF81_RS05690 (WP_281752873.1, 292 aa)
  L-aspartate 4-semialdehyde + pyruvate = (2S,4S)-4-hydroxy-2,3,4,5-tetrahydrodipicolinate + H2O + H(+)
- DapB, 4-hydroxy-tetrahydrodipicolinate reductase (COG0289; EC 1.17.1.8): QMF81_RS09615 (WP_281750592.1, 262 aa)
  (1) (S)-2,3,4,5-tetrahydrodipicolinate + NAD(+) + H2O = (2S,4S)-4-hydroxy-2,3,4,5-tetrahydrodipicolinate + NADH + H(+). (2) (S)-2,3,4,5-tetrahydrodipicolinate + NADP(+) + H2O = (2S,4S)-4-hydroxy-2,3,4,5-tetrahydrodipicolinate + NADPH + H(+)
- DapF, Diaminopimelate epimerase (COG0253; EC 5.1.1.7): QMF81_RS05695 (WP_281752875.1, 272 aa), QMF81_RS08195 (WP_281750319.1, 262 aa)
  (2S,6S)-2,6-diaminopimelate = meso-2,6-diaminopimelate
- LysA, Diaminopimelate decarboxylase (COG0019; EC 4.1.1.20): QMF81_RS04115 (WP_281752277.1, 388 aa), QMF81_RS07040 (WP_281750045.1, 429 aa)
  meso-2,6-diaminopimelate + H(+) = L-lysine + CO2
- ARO8, 2-aminoadipate aminotransferase (COG1167; EC 2.6.1.39): QMF81_RS02005 (WP_281751540.1, 261 aa), QMF81_RS02025 (WP_281751546.1, 471 aa)
  L-2-aminoadipate + 2-oxoglutarate = 2-oxoadipate + L-glutamate
- LysX, LysW-2-aminoadipate ligase (COG0189; EC 6.3.2.43): QMF81_RS04985 (WP_281752614.1, 297 aa)
  [amino-group carrier protein]-C-terminal-L-glutamate + L-2-aminoadipate + ATP = [amino-group carrier protein]-C-terminal-N-(1,4-dicarboxybutan-1-yl)-L-glutamine + ADP + phosphate + H(+)
- Saccharopine reductase, EC 1.5.1.10 (COG1748): QMF81_RS04110 (WP_281752275.1, 396 aa)
Not found in this genome: DapD (COG2171), AbgB (COG1473), Lys2b (COG3320)

Pathway or system: Lysine biosynthesis.
